One subsystem of 2561898.4 (emmamglass/ProbioticsAndWomensHealth), a genome-scale metabolic model of Candidatus Campylobacter infans: 16 reactions and 15 genes.
The model file names no subsystems; reactions are grouped by the subsystem or pathway that their identifiers have in BiGG, VMH, KEGG or MetaCyc, so a group may be only a fragment of its pathway.
The model names genes by KEGG entries, such as cff:CFF8240_1694. These are probably homologs, not this organism's own genes.

- H2O + GTP -> Formamidopyrimidine nucleoside triphosphate + H+ in the cytosol. Gtp 8,9-Hydrolase (EC 3.5.4.16), encoded by cff:CFF8240_1694 or caj:CIG1485E_0738 or wsu:WS2117.
- H2O + Formamidopyrimidine nucleoside triphosphate <-> Formate + 2,5-Diaminopyrimidine nucleoside triphosphate + H+ in the cytosol. Formamidopyrimidine Nucleoside Triphosphate Amidohydrolase (EC 3.5.4.16), encoded by cff:CFF8240_1694 or caj:CIG1485E_0738 or wsu:WS2117.
- 2,5-Diaminopyrimidine nucleoside triphosphate <-> 2,5-Diamino-6-(5'-triphosphoryl-3',4'-trihydroxy-2'-oxopentyl)- amino-4-oxopyrimidine in the cytosol. 2,5-Diaminopyrimidine Nucleoside Triphosphate Mutase (EC 3.5.4.16), encoded by cff:CFF8240_1694 or caj:CIG1485E_0738 or wsu:WS2117.
- 2,5-Diamino-6-(5'-triphosphoryl-3',4'-trihydroxy-2'-oxopentyl)- amino-4-oxopyrimidine -> 7,8-Dihydroneopterin 3'-triphosphate + H2O in the cytosol. 2-Amino-4-Hydroxy-6-(Erythro-1,2,3-Trihydroxypropyl) Dihydropteridine Triphosphate Hydrolase (EC 3.5.4.16), encoded by cff:CFF8240_1694 or caj:CIG1485E_0738 or wsu:WS2117.
- 3 H2O + 7,8-Dihydroneopterin 3'-triphosphate -> Dihydroneopterin + 3 Phosphate + 2 H+ in the cytosol. 2-Amino-4-Hydroxy-6-(Erythro-1,2,3-Trihydroxypropyl) Dihydropteridine Triphosphate Phosphohydrolase (Alkaline Optimum) (EC 3.1.3.1), encoded by llm:llmg_1854.
- Dihydroneopterin <-> Glycolaldehyde + 6-hydroxymethyl dihydropterin in the cytosol. Dihydroneopterin Aldolase (EC 4.1.2.25), encoded by arc:ABLL_2561.
- 6-hydroxymethyl dihydropterin + ABEE <-> H2O + Dihydropteroate in the cytosol. 2-Amino-4-hydroxy-6-hydroxymethyl-7,8-dihydropteridine:4- (EC 2.5.1.15), encoded by caj:CIG1485E_1158.
- ATP + L-Glutamate + Dihydropteroate -> Dihydrofolate + ADP + Phosphate + H+ in the cytosol. 7,8-dihydrofolate synthetase (EC 6.3.2.12, 6.3.2.17), encoded by caj:CIG1485E_0786.
- ATP + 6-hydroxymethyl dihydropterin <-> AMP + 2 H+ + 2-Amino-4-hydroxy-6-hydroxymethyl-7-8-dihydropteridinediphosphate in the cytosol. 2-amino-4-hydroxy-6-hydroxymethyldihydropteridine diphosphokinase (EC 2.7.6.3), encoded by caj:CIG1485E_1457 or mfv:Mfer_0488.
- ABEE + 2-Amino-4-hydroxy-6-hydroxymethyl-7-8-dihydropteridinediphosphate -> Dihydropteroate + PPi in the cytosol. (2-amino-4-hydroxy-7,8-dihydropteridin-6-yl)methyl-diphosphate:4-aminobenzoate 2-amino-4-hydroxydihydropteridine-6-methenyltransferase (EC 2.5.1.15), encoded by caj:CIG1485E_1158.
- 7,8-Dihydroneopterin 3'-triphosphate <-> Triphosphate + 6-Pyruvoyltetrahydropterin in the cytosol. 2-Amino-4-Hydroxy-6-(Erythro-1,2,3-Trihydroxypropyl) Dihydropteridine Triphosphate Lyase (EC 4.2.3.12), encoded by camy:CSUIS_1421.
- H2O + 7,8-Dihydroneopterin 3'-triphosphate <-> 2-amino-4-oxo-3,4,5,6,7,8-hexahydropteridine-6-carboxylate + H+ + Acetaldehyde + Triphosphate in the cytosol. 7,8-Dihydroneopterin 3'-Triphosphate Acetaldehyde-Lyase (6-Carboxy-5,6,7,8-Tetrahydropterin And Triphosphate-Forming) (EC 4.1.2.50), encoded by camy:CSUIS_1421.
- H2O + GTP -> 8-amino-2,12,12-trihydroxy-4,4a,5a,6,9,10,11,11a,12,12a-decahydro-[1,3,2]dioxaphosphinino[4',5':5,6]pyrano[3,2-g]pteridine 2-oxide + PPi + H+ in the cytosol. Molybdenum Cofactor Biosynthesis Protein 1 (EC 4.1.99.18), encoded by chyo:CHH_0207 or bpyr:ABD05_15010.
- L-Glutamine + Chorismate <-> L-Glutamate + ADC in the cytosol. Aminodeoxychorismate Synthase (EC 2.6.1.85), encoded by cff:CFF8240_1098.
- ADC -> Pyruvate + H+ + ABEE in the cytosol. Aminodeoxychorismate Lyase (EC 4.1.3.38), encoded by chyo:CHH_0653.
- 2-amino-4-oxo-4,7-dihydro-3H-pyrrolo[2,3-d]pyrimidine-5-carboxylate + ATP + NH3 -> 7-Cyano-7-deazaguanine + H2O + ADP + Phosphate + H+ in the cytosol. 7-carboxy-7-carbaguanine:ammonia ligase (ADP-forming) (EC 6.3.4.20), encoded by camr:CAQ16704_0818.

Subsystem: Folate biosynthesis